# Glycine, serine and threonine metabolism - Kitasatospora albolonga
KEGG pathway kab00260
Organism: Kitasatospora albolonga (Prokaryotes > Bacteria > Actinomycetota > Kitasatospora)
The steps and any description are KEGG's general ones. This genome's genes are matched to them by orthology.
Class: Metabolism > Amino acid metabolism

Serine is derived from 3-phospho-D-glycerate, an intermediate of glycolysis, and glycine is derived from serine. Threonine is an essential amino acid, which animals cannot synthesize. In bacteria and plants, threonine is derived from aspartate.

## Threonine biosynthesis, aspartate => homoserine => threonine (module M00018, complete in this genome)
(1) L-Aspartate => 4-Phospho-L-aspartate. ATP + L-Aspartate <=> ADP + 4-Phospho-L-aspartate (R00480, EC 2.7.2.4). Catalysed by aspartate kinase: B7C62_15180.
(2) 4-Phospho-L-aspartate => L-Aspartate 4-semialdehyde. L-Aspartate 4-semialdehyde + Orthophosphate + NADP+ <=> 4-Phospho-L-aspartate + NADPH + H+ (R02291, EC 1.2.1.11). Catalysed by aspartate-semialdehyde dehydrogenase: B7C62_09960, B7C62_15175.
(3) L-Aspartate 4-semialdehyde <=> L-Homoserine. L-Homoserine + NAD+ <=> L-Aspartate 4-semialdehyde + NADH + H+ (R01773, EC 1.1.1.3). Catalysed by homoserine dehydrogenase: B7C62_25710. Alternatively: L-Homoserine + NADP+ <=> L-Aspartate 4-semialdehyde + NADPH + H+ (R01775, EC 1.1.1.3). Catalysed by homoserine dehydrogenase: B7C62_25710.
(4) L-Homoserine => O-Phospho-L-homoserine. ATP + L-Homoserine <=> ADP + O-Phospho-L-homoserine (R01771, EC 2.7.1.39). Catalysed by homoserine kinase: B7C62_25720.
(5) O-Phospho-L-homoserine => L-Threonine. O-Phospho-L-homoserine + H2O <=> L-Threonine + Orthophosphate (R01466, EC 4.2.3.1). Catalysed by threonine synthase: B7C62_18070, B7C62_19645, B7C62_25715.

## Ectoine biosynthesis, aspartate => ectoine (module M00033, complete in this genome)
(1) L-Aspartate => 4-Phospho-L-aspartate. Reaction R00480 (B7C62_15180), as in step 1 of module M00018.
(2) 4-Phospho-L-aspartate => L-Aspartate 4-semialdehyde. Reaction R02291 (B7C62_09960, B7C62_15175), as in step 2 of module M00018.
(3) L-Aspartate 4-semialdehyde => L-2,4-Diaminobutanoate. L-Glutamate + L-Aspartate 4-semialdehyde <=> 2-Oxoglutarate + L-2,4-Diaminobutanoate (R06977, EC 2.6.1.76). Catalysed by diaminobutyrate-2-oxoglutarate transaminase: B7C62_06130, B7C62_28450.
(4) L-2,4-Diaminobutanoate => N(gamma)-Acetyldiaminobutyrate. L-2,4-Diaminobutanoate + Acetyl-CoA <=> N(gamma)-Acetyldiaminobutyrate + CoA (R06978, EC 2.3.1.178). Catalysed by L-2,4-diaminobutyric acid acetyltransferase: B7C62_06125.
(5) N(gamma)-Acetyldiaminobutyrate => Ectoine. N(gamma)-Acetyldiaminobutyrate <=> H2O + Ectoine (R06979, EC 4.2.1.108). Catalysed by L-ectoine synthase: ectC (B7C62_06135).

## Betaine biosynthesis, choline => betaine (module M00555, complete in this genome)
(1) Choline => Betaine aldehyde. Choline + Oxygen <=> Betaine aldehyde + Hydrogen peroxide (R01022, EC 1.1.3.17). Catalysed by choline oxidase: B7C62_29330.
(2) Betaine aldehyde => Betaine. Betaine aldehyde + NAD+ + H2O <=> Betaine + NADH + 2 H+ (R02565, EC 1.2.1.8). Catalysed by betaine-aldehyde dehydrogenase: B7C62_27520, B7C62_27555, B7C62_29340, B7C62_32070. Alternatively: Betaine aldehyde + NADP+ + H2O <=> Betaine + NADPH + 2 H+ (R02566, EC 1.2.1.8). Catalysed by betaine-aldehyde dehydrogenase: B7C62_27520, B7C62_27555, B7C62_29340, B7C62_32070. Alternatively: Betaine aldehyde + Oxygen + H2O <=> Betaine + Hydrogen peroxide (R08211, EC 1.1.3.17). Catalysed by choline oxidase: B7C62_29330.

## Serine biosynthesis, glycerate-3P => serine (module M00020, complete in this genome)
(1) 3-Phospho-D-glycerate <=> 3-Phosphonooxypyruvate. 3-Phospho-D-glycerate + NAD+ <=> 3-Phosphonooxypyruvate + NADH + H+ (R01513, EC 1.1.1.95). Catalysed by D-3-phosphoglycerate dehydrogenase / 2-oxoglutarate reductase: B7C62_24100, B7C62_26655.
(2) 3-Phosphonooxypyruvate <=> O-Phospho-L-serine. O-Phospho-L-serine + 2-Oxoglutarate <=> 3-Phosphonooxypyruvate + L-Glutamate (R04173, EC 2.6.1.52). Catalysed by phosphoserine aminotransferase: B7C62_20455.
(3) O-Phospho-L-serine => L-Serine. O-Phospho-L-serine + H2O <=> L-Serine + Orthophosphate (R00582, EC 3.1.3.3). Catalysed by phosphoserine phosphatase: B7C62_05865.

## Glycine cleavage system (module M00621, complete in this genome)
(1) Glycine + Lipoylprotein <=> [Protein]-S8-aminomethyldihydrolipoyllysine + CO2 (R03425, EC 1.4.4.2). Catalysed by glycine cleavage system P protein (glycine dehydrogenase): B7C62_03315.
(2) [Protein]-S8-aminomethyldihydrolipoyllysine + Tetrahydrofolate <=> Dihydrolipoylprotein + 5,10-Methylenetetrahydrofolate + Ammonia (R04125, EC 2.1.2.10). Catalysed by glycine cleavage system T protein (aminomethyltransferase): B7C62_26435.
(3) Dihydrolipoylprotein => Lipoylprotein. Dihydrolipoylprotein + NAD+ <=> Lipoylprotein + NADH + H+ (R03815, EC 1.8.1.4). Catalysed by dihydrolipoyl dehydrogenase: B7C62_07665, B7C62_30035.
(4) From the substrate of step 2: Glycine + Tetrahydrofolate => Ammonia + 5,10-Methylenetetrahydrofolate. Glycine + Tetrahydrofolate + NAD+ <=> 5,10-Methylenetetrahydrofolate + Ammonia + CO2 + NADH + H+ (R01221, EC 1.4.1.27). Catalysed by glycine cleavage system P protein (glycine dehydrogenase): B7C62_03315; dihydrolipoyl dehydrogenase: B7C62_07665, B7C62_30035; glycine cleavage system T protein (aminomethyltransferase): B7C62_26435; glycine cleavage system H protein: B7C62_26430.

## Cysteine biosynthesis, homocysteine + serine => cysteine (module M00338, complete in this genome)
(1) L-Serine + L-Homocysteine => L-Cystathionine. L-Serine + L-Homocysteine <=> L-Cystathionine + H2O (R01290, EC 4.2.1.22). Catalysed by cystathionine beta-synthase: B7C62_12270.
(2) L-Cystathionine <=> L-Cysteine. L-Cystathionine + H2O <=> L-Cysteine + Ammonia + 2-Oxobutanoate (R01001, EC 4.4.1.1). Catalysed by cystathionine gamma-lyase: B7C62_17475.

## Betaine degradation, bacteria, betaine => pyruvate (module M00975, partly present)
(1) Betaine => N,N-Dimethylglycine. Reaction R13016. No gene is listed for this step.
(2) N,N-Dimethylglycine => Sarcosine. Reaction R01564 or R01565 or R13028. No gene is listed for this step.
(3) Sarcosine => Glycine. Sarcosine + H2O + Oxygen <=> Glycine + Formaldehyde + Hydrogen peroxide (R00610, EC 1.5.3.1). Catalysed by sarcosine oxidase: B7C62_02480.
(4) Glycine <=> L-Serine. 5,10-Methylenetetrahydrofolate + Glycine + H2O <=> Tetrahydrofolate + L-Serine (R00945, EC 2.1.2.1). Catalysed by glycine hydroxymethyltransferase: B7C62_25760, B7C62_26425.
(5) L-Serine => Pyruvate. L-Serine <=> Pyruvate + Ammonia (R00220, EC 4.3.1.17, 4.3.1.19). Catalysed by L-serine dehydratase: B7C62_26420; threonine dehydratase: B7C62_23480.

## Further reactions
* L-2,4-Diaminobutanoate => 1,3-Diaminopropane. L-2,4-Diaminobutanoate <=> 1,3-Diaminopropane + CO2 (R07650, EC 4.1.1.86). Catalysed by L-2,4-diaminobutyrate decarboxylase: B7C62_06740, B7C62_31395.
* Ectoine => 5-Hydroxyectoine. Ectoine + 2-Oxoglutarate + Oxygen <=> 5-Hydroxyectoine + Succinate + CO2 (R08050, EC 1.14.11.55). Catalysed by ectoine hydroxylase: B7C62_06140.
* L-Threonine <=> Glycine. L-Threonine <=> Glycine + Acetaldehyde (R00751, EC 4.1.2.48). Catalysed by threonine aldolase: B7C62_01845.
* Glycine => Glyoxylate. Glycine + H2O + Oxygen <=> Glyoxylate + Ammonia + Hydrogen peroxide (R00366, EC 1.4.3.3). Catalysed by D-amino-acid oxidase: B7C62_32590.
* Glycine <=> L-2-Amino-3-oxobutanoic acid. Acetyl-CoA + Glycine <=> CoA + L-2-Amino-3-oxobutanoic acid (R00371, EC 2.3.1.29). Catalysed by glycine C-acetyltransferase: B7C62_29975.
* Aminoacetone => Methylglyoxal. Aminoacetone + H2O + Oxygen <=> Methylglyoxal + Ammonia + Hydrogen peroxide (R02529, EC 1.4.3.4). Catalysed by monoamine oxidase: B7C62_09915.
* Glycine => Guanidinoacetate. L-Arginine + Glycine <=> L-Ornithine + Guanidinoacetate (R00565, EC 2.1.4.1). Catalysed by glycine amidinotransferase: B7C62_08835, B7C62_33385.
* Glycine => 5-Aminolevulinate. Succinyl-CoA + Glycine <=> 5-Aminolevulinate + CoA + CO2 (R00830, EC 2.3.1.37). Catalysed by 5-aminolevulinate synthase: B7C62_33060.
* Glycine <=> L-Allothreonine. L-Allothreonine <=> Glycine + Acetaldehyde (R06171, EC 4.1.2.48). Catalysed by threonine aldolase: B7C62_01845.
* L-Threonine => 2-Oxobutanoate. L-Threonine <=> 2-Oxobutanoate + Ammonia (R00996, EC 4.3.1.19). Catalysed by threonine dehydratase: B7C62_23480.
* L-Threonine => L-2-Amino-3-oxobutanoic acid. L-Threonine + NAD+ <=> L-2-Amino-3-oxobutanoic acid + NADH + H+ (R01465, EC 1.1.1.103). Catalysed by threonine 3-dehydrogenase: B7C62_29970.
* L-Serine => L-Cysteine. L-Serine + Hydrogen sulfide <=> L-Cysteine + H2O (R00891, EC 4.2.1.22). Catalysed by cystathionine beta-synthase: B7C62_12270.
* L-Serine => Phosphatidylserine. CDP-diacylglycerol + L-Serine <=> CMP + Phosphatidylserine (R01800, EC 2.7.8.8). Catalysed by CDP-diacylglycerol---serine O-phosphatidyltransferase: B7C62_31640.
* L-Serine => L-Tryptophan. L-Serine + Indoleglycerol phosphate <=> L-Tryptophan + D-Glyceraldehyde 3-phosphate + H2O (R02722, EC 4.2.1.20). Catalysed by tryptophan synthase alpha chain: B7C62_06955; tryptophan synthase beta chain: B7C62_06960.
* D-Glycerate => 2-Phospho-D-glycerate. D-Glycerate + ATP <=> 2-Phospho-D-glycerate + ADP (R08572, EC 2.7.1.165). Catalysed by glycerate 2-kinase: B7C62_31500.
* 2-Phospho-D-glycerate <=> 3-Phospho-D-glycerate (R01518, EC 5.4.2.11). Catalysed by 2,3-bisphosphoglycerate-dependent phosphoglycerate mutase: B7C62_19350; 2,3-bisphosphoglycerate-dependent phosphoglycerate mutase: B7C62_20255.

## Compounds on the reference map, across all species
CO2; Ammonia; Pyruvate; Glycine; Glyoxylate; L-Aspartate; L-Serine; L-Tryptophan; L-Cysteine; Tetrahydrofolate; 2-Oxobutanoate; Choline; 5,10-Methylenetetrahydrofolate; Hydroxypyruvate; L-Threonine; 3-Phospho-D-glycerate; Sarcosine; D-Glycerate; L-Homoserine; Creatine; 5-Aminolevulinate; L-Aspartate 4-semialdehyde; Methylglyoxal; Betaine aldehyde; Guanidinoacetate; 2-Phospho-D-glycerate; Betaine; D-Serine; 1,3-Diaminopropane; O-Phospho-L-serine; N,N-Dimethylglycine; O-Phospho-L-homoserine; [Protein]-S8-aminomethyldihydrolipoyllysine; Aminoacetone; Lipoylprotein; L-Cystathionine; Phosphatidylserine; Dihydrolipoylprotein; 4-Phospho-L-aspartate; (R)-1-Aminopropan-2-ol; 3-Phosphonooxypyruvate; L-2,4-Diaminobutanoate; L-2-Amino-3-oxobutanoic acid; L-Allothreonine; Ectoine; N(gamma)-Acetyldiaminobutyrate; 5-Hydroxyectoine; N(alpha)-Acetyl-L-2,4-diaminobutyrate

## Modules complete in this genome
* Serine biosynthesis, glycerate-3P => serine (M00020)
* Ectoine biosynthesis, aspartate => ectoine (M00033)
* Cysteine biosynthesis, homocysteine + serine => cysteine (M00338)
* Threonine biosynthesis, aspartate => homoserine => threonine (M00018)
* Betaine biosynthesis, choline => betaine (M00555)
* Glycine cleavage system (M00621)

## Related pathways
* Glycolysis / Gluconeogenesis; Citrate cycle (TCA cycle); Purine metabolism; Alanine, aspartate and glutamate metabolism; Cysteine and methionine metabolism; Valine, leucine and isoleucine biosynthesis; Lysine biosynthesis; Arginine and proline metabolism; Cyanoamino acid metabolism; D-Amino acid metabolism; Glycerophospholipid metabolism; Sphingolipid metabolism; Pyruvate metabolism; Glyoxylate and dicarboxylate metabolism; Propanoate metabolism; Methane metabolism; Porphyrin metabolism; Sulfur metabolism
